Organism: Brassica napus
Source: MapMan bin assignment (PLAZA 5.0)

Small subunit (4):
A02p38220 A06p38290 C02p57460 C07p39950

Large subunit (4):
A01p16450, A10p27890, C01p20600, C09p67990

MapMan bin: RNA biosynthesis > RNA polymerase III-dependent transcription > TFIIIf transcription factor heterodimer
Identifier: 15.4.6
Parent bin: RNA biosynthesis > RNA polymerase III-dependent transcription
Child terms with annotated genes: RNA biosynthesis > RNA polymerase III-dependent transcription > TFIIIf transcription factor heterodimer > small subunit (4); RNA biosynthesis > RNA polymerase III-dependent transcription > TFIIIf transcription factor heterodimer > large subunit (4)
